Organism: Pseudorhodobacter antarcticus. Proteins placed by automatic annotation (unreviewed entries).

Sub-pathway: FMN from riboflavin (ATP route)
Step 1 of 1: riboflavin kinase (EC 2.7.1.26); FAD synthase (EC 2.7.7.2). Genes: SAMN05216227_101239 (A0A1H8FWU8)
  riboflavin + ATP = FMN + ADP + H(+) [RHEA:14357]
  FMN + ATP + H(+) = FAD + diphosphate [RHEA:17237]

Pathway: FMN biosynthesis (cofactor biosynthesis) in Pseudorhodobacter antarcticus.
